MapMan bin: RNA biosynthesis > DNA-dependent RNA polymerase (Pol) complexes > Pol II catalytic components > subunit 2
Species: Oryza sativa ssp. indica
Database: MapMan bin assignment (PLAZA 5.0)
Identifier: 15.1.2.2
Parent bin: RNA biosynthesis > DNA-dependent RNA polymerase (Pol) complexes > Pol II catalytic components

Genes assigned to this bin (1):
- OsR498G0306665300.01
